# Photosynthesis > photophosphorylation > photosystem II > photoprotection > non-photochemical quenching (NPQ) > SOQ1 negative NPQ-regulator protein

Organism: Chondrus crispus
Source: MapMan bin assignment (Mercator4 X4, Ensembl Plants 39)

Genes assigned to this bin (1):
- CHC_T00008946001 (HAD-superfamily hydrolase)

Identifier: 1.1.1.5.1.6
Parent bin: Photosynthesis > photophosphorylation > photosystem II > photoprotection > non-photochemical quenching (NPQ)
